RNA biosynthesis > RNA polymerase II-dependent transcription > transcription initiation > TFIIh basal transcription factor complex > core module > component SSL1
Solanum tuberosum, MapMan bin assignment (PLAZA 5.0)

Identifier: 15.3.3.5.1.2
Parent bin: RNA biosynthesis > RNA polymerase II-dependent transcription > transcription initiation > TFIIh basal transcription factor complex > core module

Genes assigned to this bin (1):
- PGSC0003DMG401027913
